# Redox homeostasis > glutathione-based redox regulation > glutathione degradation > gamma-glutamyl cyclotransferase

Organism: Arabidopsis thaliana
Source: MapMan bin assignment (MapMan store resource 532)

Genes assigned to this bin (3):
- AT4G31290 (ChaC-like family protein)
- AT5G26220 (ChaC-like family protein)
- AT1G44790 (ChaC-like family protein)

Identifier: 10.3.2.1
Parent bin: Redox homeostasis > glutathione-based redox regulation > glutathione degradation
